S-Adenosyl-L-Methionine Biosynthesis (SMP0435599)

Organism: Bacteroides intestinalis
Category: Metabolite Pathway / Metabolic
Propagated by homology from SMP0000857

Summary:
S-adenosyl-L-methionine biosynthesis(SAM) is synthesized in the cytosol of the cell from L-methionine and ATP. This reaction is catalyzed by methionine adenosyltransferase. L methione is taken up from the environment through a complex reaction coupled transport and then proceeds too synthesize the s adenosylmethionine through a adenosylmethionine synthase. S-adenosylmethionine then interacts with a hydrogen ion through an adenosylmethionine decarboxylase resulting in a carbon dioxide and a S-adenosyl 3-methioninamine. This compound interacts with a putrescine through a spermidine synthase resulting in a spermidine, a hydrogen ion and a S-methyl-5'-thioadenosine. The latter compound is degraded by interacting with a water molecule through a 5' methylthioadenosine nucleosidase resulting in an adenine and a S-methylthioribose which is then release into the environment

Reactions among these elements:
1. 5'-S-methyl-5'-thioadenosine + Water => 5-Methylthioribose + Adenine; catalysed by 5'-methylthioadenosine/S-adenosylhomocysteine nucleosidase
2. S-Adenosylmethionine + Hydrogen Ion => S-Adenosylmethioninamine + Carbon dioxide; catalysed by S-adenosylmethionine decarboxylase proenzyme

Compounds and other labels in the diagram:
5'-S-methyl-5'-thioadenosine; 5-Methylthioribose; ABC Transporter; Acetyl-CoA; Adenine; L-Methionine; Magnesium; N8-Acetylspermidine; Protein; Putrescine; Pyruvic acid; S-Adenosylmethioninamine; S-Adenosylmethionine; Spermidine